One subsystem of EMBL GEMs Thermovibrio ammonificans HB 1, a genome-scale metabolic model of Thermovibrio ammonificans HB 1: 13 reactions and 3 genes.
The model file names no subsystems; reactions are grouped by the subsystem or pathway that their identifiers have in BiGG, VMH, KEGG or MetaCyc, so a group may be only a fragment of its pathway.

reaction | equation | compartment | EC | gene rule | PMID
4-Hydroxybenzoate transport (extracellular) | 4-Hydroxybenzoate [extracellular space] <-> 4-Hydroxybenzoate [periplasm] | several | - | WP_013537838.1 or WP_013538353.1 | -
Fatty acid (dodecanoate) transport via facilitated irreversible diffusion (extracellular to periplasm) | Dodecanoate (n-C12:0) [extracellular space] -> Dodecanoate (n-C12:0) [periplasm] | several | - | WP_013537301.1 | -
Fe-enterobactin transport via ton system (extracellular) | Fe-enterobactin [extracellular space] + H+ [periplasm] -> H+ [cytosol] + Fe-enterobactin [periplasm] | several | - | - | -
Guanine transport via diffusion (extracellular to periplasm) | Guanine [extracellular space] <-> Guanine [periplasm] | several | - | WP_013537838.1 or WP_013538353.1 | -
Hexadecanoate transport via facilitated irreversible diffusion (extracellular to periplasm) | Hexadecanoate (n-C16:0) [extracellular space] -> Hexadecanoate (n-C16:0) [periplasm] | several | - | WP_013537301.1 | -
Hexadecenoate transport via facilitated irreversible diffusion (extracellular to periplasm) | Hexadecenoate (n-C16:1) [extracellular space] -> Hexadecenoate (n-C16:1) [periplasm] | several | - | WP_013537301.1 | -
KDO(2)-lipid IV A transport via vector (periplasm to extracellular) | KDO(2)-lipid IV(A) [periplasm] -> KDO(2)-lipid IV(A) [extracellular space] | several | - | - | -
Octadecanoate transport via facilitated irreversible diffusion (extracellular to periplasm) | Octadecanoate (n-C18:0) [extracellular space] -> Octadecanoate (n-C18:0) [periplasm] | several | - | WP_013537301.1 | -
Octadecenoate (n-C18:1) transport via facilitated irreversible diffusion (extracellular to periplasm) | Octadecenoate (n-C18:1) [extracellular space] -> Octadecenoate (n-C18:1) [periplasm] | several | - | WP_013537301.1 | -
Protoheme transport irreversible out via diffusion (periplasm to extracellular) | Protoheme [periplasm] -> Protoheme [extracellular space] | several | - | - | -
Toluene  outer membrane porin transport | Toluene [extracellular space] <-> Toluene [periplasm] | several | - | WP_013537838.1 or WP_013538353.1 | -
Tetradecanoate transport via facilitated irreversible diffusion (extracellular to periplasm) | Tetradecanoate (n-C14:0) [extracellular space] -> Tetradecanoate (n-C14:0) [periplasm] | several | - | WP_013537301.1 | -
Tetradecenoate transport via facilitated irreversible diffusion (extracellular to periplasm) | Tetradecenoate (n-C14:1) [extracellular space] -> Tetradecenoate (n-C14:1) [periplasm] | several | - | WP_013537301.1 | -

Subsystem: Transport, Outer Membrane